Citrate cycle (TCA cycle) - Halococcoides cellulosivorans
KEGG pathway harc00020
Organism: Halococcoides cellulosivorans (Prokaryotes > Archaea > Methanobacteriota > Halococcoides)
The steps and any description are KEGG's general ones. This genome's genes are matched to them by orthology.
Class: Metabolism > Carbohydrate metabolism

The citrate cycle (TCA cycle, Krebs cycle) is an important aerobic pathway for the final steps of the oxidation of carbohydrates and fatty acids. The cycle starts with acetyl-CoA, the activated form of acetate, derived from glycolysis and pyruvate oxidation for carbohydrates and from beta oxidation of fatty acids. The two-carbon acetyl group in acetyl-CoA is transferred to the four-carbon compound of oxaloacetate to form the six-carbon compound of citrate. In a series of reactions two carbons in citrate are oxidized to CO2 and the reaction pathway supplies NADH for use in the oxidative phosphorylation and other metabolic processes. The pathway also supplies important precursor metabolites including 2-oxoglutarate. At the end of the cycle the remaining four-carbon part is transformed back to oxaloacetate. According to the genome sequence data, many organisms seem to lack genes for the full cycle, but contain genes for specific segments.

Citrate cycle, first carbon oxidation, oxaloacetate => 2-oxoglutarate (module M00010, complete in this genome):
(1) Oxaloacetate + Acetyl-CoA <=> Citrate. Citrate + CoA <=> Acetyl-CoA + H2O + Oxaloacetate (R00351, EC 2.3.3.1, 2.3.3.5). Catalysed by citrate synthase: HARCEL1_08460.
(2) Citrate <=> Isocitrate. Citrate <=> cis-Aconitate + H2O (R01325, EC 4.2.1.3). Catalysed by aconitate hydratase: HARCEL1_08370. Then: Isocitrate <=> cis-Aconitate + H2O (R01900, EC 4.2.1.3). Catalysed by aconitate hydratase: HARCEL1_08370. Alternatively: Citrate <=> Isocitrate (R01324, EC 4.2.1.3). Catalysed by aconitate hydratase: HARCEL1_08370.
(3) Isocitrate => 2-Oxoglutarate. Isocitrate + NADP+ <=> Oxalosuccinate + NADPH + H+ (R01899, EC 1.1.1.42). Catalysed by isocitrate dehydrogenase: HARCEL1_07125. Then: Oxalosuccinate <=> 2-Oxoglutarate + CO2 (R00268, EC 1.1.1.42). Catalysed by isocitrate dehydrogenase: HARCEL1_07125. Alternatively: Isocitrate + NADP+ <=> 2-Oxoglutarate + CO2 + NADPH + H+ (R00267, EC 1.1.1.42). Catalysed by isocitrate dehydrogenase: HARCEL1_07125.

Citrate cycle (TCA cycle, Krebs cycle) (module M00009, partly present):
(1) Acetyl-CoA + Oxaloacetate <=> Citrate. Reaction R00351 (HARCEL1_08460), as in step 1 of module M00010.
(2) Citrate <=> Isocitrate. Reaction R01325 (HARCEL1_08370), as in step 2 of module M00010. Then: Reaction R01900 (HARCEL1_08370), as in step 2 of module M00010. Alternatively: Reaction R01324 (HARCEL1_08370), as in step 2 of module M00010.
(3) Isocitrate => 2-Oxoglutarate. Reaction R01899 (HARCEL1_07125), as in step 3 of module M00010. Then: Reaction R00268 (HARCEL1_07125), as in step 3 of module M00010. Alternatively: Reaction R00267 (HARCEL1_07125), as in step 3 of module M00010.
(4) 2-Oxoglutarate + Enzyme N6-(lipoyl)lysine => [Dihydrolipoyllysine-residue succinyltransferase] S-succinyldihydrolipoyllysine. Reaction R00621 then R03316 or R01700. No gene is listed for this step.
(5) [Dihydrolipoyllysine-residue succinyltransferase] S-succinyldihydrolipoyllysine <=> Succinyl-CoA + Enzyme N6-(dihydrolipoyl)lysine. Reaction R02570. No gene is listed for this step.
(6) Enzyme N6-(dihydrolipoyl)lysine <=> Enzyme N6-(lipoyl)lysine. Enzyme N6-(dihydrolipoyl)lysine + NAD+ <=> Enzyme N6-(lipoyl)lysine + NADH + H+ (R07618, EC 1.8.1.4). Catalysed by dihydrolipoyl dehydrogenase: lpdA (HARCEL1_00405).
  Alternative to steps 4-5: 2-Oxoglutarate <=> Succinyl-CoA. 2 Reduced ferredoxin + Succinyl-CoA + CO2 + 2 H+ <=> 2 Oxidized ferredoxin + 2-Oxoglutarate + CoA (R01197, EC 1.2.7.11, 1.2.7.3). Catalysed by 2-oxoglutarate/2-oxoacid ferredoxin oxidoreductase subunit alpha: HARCEL1_06800; 2-oxoglutarate/2-oxoacid ferredoxin oxidoreductase subunit beta: HARCEL1_06795.
(7) Succinyl-CoA <=> Succinate. ATP + Succinate + CoA <=> ADP + Orthophosphate + Succinyl-CoA (R00405, EC 6.2.1.5). Catalysed by succinyl-CoA synthetase alpha subunit: HARCEL1_00035; succinyl-CoA synthetase beta subunit: HARCEL1_00030.
(8) Succinate <=> Fumarate. Quinone + Succinate <=> Hydroquinone + Fumarate (R02164, EC 1.3.5.1). Catalysed by succinate dehydrogenase flavoprotein subunit: HARCEL1_03110; succinate dehydrogenase iron-sulfur subunit: HARCEL1_10535; succinate dehydrogenase cytochrome b subunit: sdhC (HARCEL1_10545); succinate dehydrogenase membrane anchor subunit: HARCEL1_10540.
(9) Fumarate <=> (S)-Malate. (S)-Malate <=> Fumarate + H2O (R01082, EC 4.2.1.2). Catalysed by fumarate hydratase, class II: aspA (HARCEL1_04495).
(10) (S)-Malate => Oxaloacetate. Reaction R00342 or R00361. No gene is listed for this step.

Further reactions:
  Pyruvate <=> Acetyl-CoA. 2 Reduced ferredoxin + Acetyl-CoA + CO2 + 2 H+ <=> 2 Oxidized ferredoxin + Pyruvate + CoA (R01196, EC 1.2.7.1, 1.2.7.11). Catalysed by pyruvate ferredoxin oxidoreductase alpha subunit: HARCEL1_04930, HARCEL1_07645; pyruvate ferredoxin oxidoreductase beta subunit: HARCEL1_04925, HARCEL1_07640; pyruvate ferredoxin oxidoreductase delta subunit: HARCEL1_04935; pyruvate ferredoxin oxidoreductase gamma subunit: HARCEL1_04940; 2-oxoglutarate/2-oxoacid ferredoxin oxidoreductase subunit alpha: HARCEL1_06800; 2-oxoglutarate/2-oxoacid ferredoxin oxidoreductase subunit beta: HARCEL1_06795.

Compounds on the reference map, across all species:
Pyruvate; Acetyl-CoA; 2-Oxoglutarate; Oxaloacetate; Succinate; Thiamin diphosphate; Phosphoenolpyruvate; Succinyl-CoA; Fumarate; (S)-Malate; Citrate; Isocitrate; cis-Aconitate; 2-(alpha-Hydroxyethyl)thiamine diphosphate; Oxalosuccinate; 3-Carboxy-1-hydroxypropyl-ThPP; Enzyme N6-(lipoyl)lysine; Enzyme N6-(dihydrolipoyl)lysine; [Dihydrolipoyllysine-residue succinyltransferase] S-succinyldihydrolipoyllysine; [Dihydrolipoyllysine-residue acetyltransferase] S-acetyldihydrolipoyllysine

Modules complete in this genome:
  Citrate cycle, first carbon oxidation, oxaloacetate => 2-oxoglutarate (M00010)
  Pyruvate oxidation, pyruvate => acetyl-CoA (M00307)

Related pathways:
  Glycolysis / Gluconeogenesis; Ascorbate and aldarate metabolism; Fatty acid biosynthesis; Fatty acid degradation; Oxidative phosphorylation; Arginine biosynthesis; Alanine, aspartate and glutamate metabolism; Valine, leucine and isoleucine degradation; Tyrosine metabolism; D-Amino acid metabolism; Glyoxylate and dicarboxylate metabolism
